Organism: Sphingomonas palmae. Proteins placed by automatic annotation (unreviewed entries).

Sub-pathway: D-glyceraldehyde 3-phosphate and glycerone phosphate from D-glucose
Step 2 of 4: glucose-6-phosphate isomerase (EC 5.3.1.9). Genes: pgi (SAMN05216382_1712, A0A1H7NZS5)
  alpha-D-glucose 6-phosphate = beta-D-fructose 6-phosphate [RHEA:11816]

Sub-pathway: D-glyceraldehyde 3-phosphate from glycerone phosphate
Step 1 of 1: triose-phosphate isomerase (EC 5.3.1.1). Genes: tpiA (SAMN05216382_0779, A0A1H7IKW9)
  D-glyceraldehyde 3-phosphate = dihydroxyacetone phosphate [RHEA:18585]

Sub-pathway: pyruvate from D-glyceraldehyde 3-phosphate
Step 2 of 5: phosphoglycerate kinase (EC 2.7.2.3). Genes: pgk (SAMN05216382_0826, A0A1H7INW4)
  (2R)-3-phosphoglycerate + ATP = (2R)-3-phospho-glyceroyl phosphate + ADP [RHEA:14801]
Step 3 of 5: phosphoglycerate mutase (2,3-diphosphoglycerate-dependent) (EC 5.4.2.11); phosphoglycerate mutase (2,3-diphosphoglycerate-independent) (EC 5.4.2.12). Genes: gpmA (SAMN05216382_0581, A0A1H7HUM3)
  (2R)-2-phosphoglycerate = (2R)-3-phosphoglycerate [RHEA:15901]
Step 4 of 5: phosphopyruvate hydratase (EC 4.2.1.11). Genes: eno (SAMN05216382_0450, A0A1H7H6K2)
  (2R)-2-phosphoglycerate = phosphoenolpyruvate + H2O [RHEA:10164]
Step 5 of 5: pyruvate kinase (EC 2.7.1.40). Genes: SAMN05216382_1294 (A0A1H7LQR6)
  pyruvate + ATP = phosphoenolpyruvate + ADP + H(+) [RHEA:18157]

Pathway: glycolysis (carbohydrate degradation) in Sphingomonas palmae.
